Glycerolipid metabolism in Araneus ventricosus

Class: Lipid metabolism. Proteins placed by automatic annotation (unreviewed entries).

Member: diacylglycerol O-acyltransferase (EC 2.3.1.20); retinol O-fatty-acyltransferase (EC 2.3.1.76). Genes: Dgat1 (AVEN_81387_1, A0A4Y2B6X2)
  1,2-di-(9Z-octadecenoyl)-sn-glycerol + hexadecanoyl-CoA = 1,2-di-(9Z)-octadecenoyl-3-hexadecanoyl-sn-glycerol + CoA [RHEA:38163]
  1-O-(9Z-octadecyl)-3-(9Z-octadecenoyl)-glycerol + (9Z)-octadecenoyl-CoA = 1-O-(9Z-octadecenyl)-2,3-di-(9Z-octadecenoyl)glycerol + CoA [RHEA:55344]
  2-(9Z-octadecenoyl)-glycerol + (9Z)-octadecenoyl-CoA = 1,2-di-(9Z-octadecenoyl)-sn-glycerol + CoA [RHEA:37911]
  1-(9Z-octadecenoyl)-glycerol + (9Z)-octadecenoyl-CoA = 1,2-di-(9Z-octadecenoyl)-glycerol + CoA [RHEA:37915]
  1-O-(9Z-octadecenyl)-glycerol + (9Z)-octadecenoyl-CoA = 1-O-(9Z-octadecyl)-3-(9Z-octadecenoyl)-glycerol + CoA [RHEA:55340]
  an acyl-CoA + a 1,2-diacyl-sn-glycerol = a triacyl-sn-glycerol + CoA [RHEA:10868]
  2,3-di-(9Z)-octadecenoyl-sn-glycerol + (9Z)-octadecenoyl-CoA = 1,2,3-tri-(9Z-octadecenoyl)-glycerol + CoA [RHEA:38439]
  13-cis-retinol + hexadecanoyl-CoA = 13-cis-retinyl hexadecanoate + CoA [RHEA:55296]
  2-(9Z-octadecenoyl)-glycerol + hexadecanoyl-CoA = 1-hexadecanoyl-2-(9Z-octadecenoyl)-sn-glycerol + CoA [RHEA:38071]
  hexadecane-1,2-diol + hexadecanoyl-CoA = 2-hydroxyhexadecyl hexadecanoate + CoA [RHEA:38171]
  all-trans-retinol + an acyl-CoA = an all-trans-retinyl ester + CoA [RHEA:11488]
  all-trans-retinol + hexadecanoyl-CoA = all-trans-retinyl hexadecanoate + CoA [RHEA:38175]
  1,2-di-(9Z-octadecenoyl)-glycerol + (9Z)-octadecenoate + H(+) = 1,2,3-tri-(9Z-octadecenoyl)-glycerol + H2O [RHEA:38379]
  hexadecan-1-ol + hexadecanoyl-CoA = hexadecyl hexadecanoate + CoA [RHEA:38167]
  hexadecane-1,2-diol + 2 hexadecanoyl-CoA = 1,2-O,O-dihexadecanoyl-1,2-hexadecanediol + 2 CoA [RHEA:38211]
  1,3-di-(9Z-octadecenoyl)-glycerol + (9Z)-octadecenoyl-CoA = 1,2,3-tri-(9Z-octadecenoyl)-glycerol + CoA [RHEA:38435]
  1-octadecanoyl-2-(5Z,8Z,11Z,14Z-eicosatetraenoyl)-sn-glycerol + (9Z)-octadecenoyl-CoA = 1-octadecanoyl-2-(5Z,8Z,11Z,14Z)-eicosatetraenoyl-3-(9Z)-octadecenoyl-sn-glycerol + CoA [RHEA:38307]
  1,2-di-(9Z-octadecenoyl)-sn-glycerol + (9Z)-octadecenoyl-CoA = 1,2,3-tri-(9Z-octadecenoyl)-glycerol + CoA [RHEA:38219]
Member: diacylglycerol kinase (ATP) (EC 2.7.1.107); ceramide kinase (EC 2.7.1.138); acylglycerol kinase (EC 2.7.1.94). Genes: agk_1 (AVEN_250747_1, A0A4Y2DZZ7)
  1,2-di-(9Z-octadecenoyl)-sn-glycerol + ATP = 1,2-di-(9Z-octadecenoyl)-sn-glycero-3-phosphate + ADP + H(+) [RHEA:40327]
  a 1,2-diacyl-sn-glycerol + ATP = a 1,2-diacyl-sn-glycero-3-phosphate + ADP + H(+) [RHEA:10272]
  1-(9Z-octadecenoyl)-sn-glycerol + ATP = 1-(9Z-octadecenoyl)-sn-glycero-3-phosphate + ADP + H(+) [RHEA:41079]
  1-hexadecanoyl-sn-glycerol + ATP = 1-hexadecanoyl-sn-glycero-3-phosphate + ADP + H(+) [RHEA:43308]
  N-(hexanoyl)sphing-4-enine + ATP = N-hexanoylsphing-4-enine 1-phosphate + ADP + H(+) [RHEA:43312]
  2-(5Z,8Z,11Z,14Z-eicosatetraenoyl)-glycerol + ATP = 2-(5Z,8Z,11Z,14Z-eicosatetraenoyl)-sn-glycero-3-phosphate + ADP + H(+) [RHEA:43316]
  an N-acylsphing-4-enine + ATP = an N-acylsphing-4-enine 1-phosphate + ADP + H(+) [RHEA:17929]
  a monoacylglycerol + ATP = a monoacyl-sn-glycero-3-phosphate + ADP + H(+) [RHEA:19293]
  a 2-acylglycerol + ATP = a 2-acyl-sn-glycerol 3-phosphate + ADP + H(+) [RHEA:39847]
  a 1-acyl-sn-glycerol + ATP = a 1-acyl-sn-glycero-3-phosphate + ADP + H(+) [RHEA:33747]
  1-(5Z,8Z,11Z,14Z-eicosatetraenoyl)-sn-glycerol + ATP = 1-(5Z,8Z,11Z,14Z-eicosatetraenoyl)-sn-glycero-3-phosphate + ADP + H(+) [RHEA:43328]
